One subsystem of AGORA2 Acinetobacter junii CIP 64 5, a genome-scale metabolic model of Acinetobacter junii CIP 64 5, version 2.01: 8 reactions and 10 genes.

reaction | equation | compartment | EC | gene rule | PMID
1-Phosphatidyl-1D-Myo-Inositol-3, 4-Bisphosphate 4-Phosphohydrolase | Water + 1-phosphatidyl-1D-myo-inositol 3,4-bisphosphate(5-) => 1-phosphatidyl-1D-myo-inositol 3-phosphate(3-) + hydrogenphosphate | cytosol | 3.1.3.66 | F948_RS08620 | -
Inositol-1, 4, 5-Trisphosphate 3-Kinase | ATP + 1D-myo-inositol 1,4,5-trisphosphate(6-) => ADP + proton + 1D-myo-inositol 1,3,4,5-tetrakisphosphate(8-) | cytosol | - | WP_004962211.1 or F948_RS07545 | -
Myo-Inositol 1-Phosphatase | Water + 1D-myo-inositol 1-phosphate(2-) => myo-inositol + hydrogenphosphate | cytosol | 3.1.3.25 | F948_RS12605 | -
Inositol-3, 4-Bisphosphate 4-Phosphatase | Water + 1D-myo-Inositol 3,4-bisphosphate => 1D-myo-inositol 3-phosphate(2-) + hydrogenphosphate | cytosol | 3.1.3.66 | F948_RS08620 | -
Myo-Inositol 3-Phosphatase | Water + 1D-myo-inositol 3-phosphate(2-) => myo-inositol + hydrogenphosphate | cytosol | 3.1.3.25 | F948_RS12605 | -
Myo-Inositol 4-Phosphatase | Water + 1D-myo-inositol 4-phosphate(2-) => myo-inositol + hydrogenphosphate | cytosol | 3.1.3.25 | F948_RS12605 | -
myo-Inositol-hexakisphosphate 6-phosphohydrolase | Water + myo-inositol hexakisphosphate(12-) <=> myo-inositol 1,3,4,5,6-pentakisphosphate(10-) + hydrogenphosphate | cytosol | - | F948_RS01200 or WP_004963809.1 or F948_RS14200 or F948_RS02615 or F948_RS11040 | -
ATP:1-phosphatidyl-1D-myo-inositol-4-phosphate 5-phosphotransferase | ATP + 1-phosphatidyl-1D-myo-inositol 4-phosphate(3-) <=> ADP + proton + phosphatidylinositol 4,5-bisphosphate | cytosol | - | aroK | -

Genes: F948_RS08620, WP_004962211.1, F948_RS07545, F948_RS12605, F948_RS01200, WP_004963809.1, F948_RS14200, F948_RS02615, F948_RS11040, aroK

Subsystem: Inositol phosphate metabolism